A KEGG organism pathway
Organism: Acinetobacter oleivorans (Prokaryotes > Bacteria > other Gammaproteobacteria > Acinetobacter)
Projected from a reference pathway through KEGG orthologs, so not all of it need apply to this organism.

Reaction sequence 1
Step 1: Catechol => cis,cis-Muconate. Catechol + Oxygen <=> cis,cis-Muconate (R00817, EC 1.13.11.1). Catalysed by catechol 1,2-dioxygenase: AOLE_08615.
Step 2: cis,cis-Muconate <=> (S)-5-Oxo-2,5-dihydrofuran-2-acetate (R06989, EC 5.5.1.1). Catalysed by muconate cycloisomerase: AOLE_08625.
Step 3: (S)-5-Oxo-2,5-dihydrofuran-2-acetate <=> 2-Oxo-2,3-dihydrofuran-5-acetate (R06990, EC 5.3.3.4). Catalysed by muconolactone D-isomerase: AOLE_08620.
Step 4: 2-Oxo-2,3-dihydrofuran-5-acetate => 3-Oxoadipate. 2-Oxo-2,3-dihydrofuran-5-acetate + H2O <=> 3-Oxoadipate (R02991, EC 3.1.1.24). Catalysed by 3-oxoadipate enol-lactonase: AOLE_08595, AOLE_08410.

Reaction sequence 2
Step 1: Benzene => Phenol. Benzene + Oxygen + NADH + H+ <=> Phenol + NAD+ + H2O (R10042, EC 1.14.13.244). Catalysed by phenol/toluene 2-monooxygenase (NADH) P3/A3: AOLE_13310; phenol/toluene 2-monooxygenase (NADH) P1/A1: AOLE_13300; phenol/toluene 2-monooxygenase (NADH) P2/A2: AOLE_13305; phenol/toluene 2-monooxygenase (NADH) P4/A4: AOLE_13315; phenol/toluene 2-monooxygenase (NADH) P5/A5: AOLE_13320; phenol/toluene 2-monooxygenase (NADH) P0/A0: AOLE_13295.
Step 2: Phenol => Catechol. Phenol + Oxygen + NADH + H+ <=> Catechol + NAD+ + H2O (R10043, EC 1.14.13.244). Catalysed by phenol/toluene 2-monooxygenase (NADH) P3/A3: AOLE_13310; phenol/toluene 2-monooxygenase (NADH) P1/A1: AOLE_13300; phenol/toluene 2-monooxygenase (NADH) P2/A2: AOLE_13305; phenol/toluene 2-monooxygenase (NADH) P4/A4: AOLE_13315; phenol/toluene 2-monooxygenase (NADH) P5/A5: AOLE_13320; phenol/toluene 2-monooxygenase (NADH) P0/A0: AOLE_13295.

Further reactions
- Cyclohexane-1-carboxylate => trans-4-Hydroxycyclohexanecarboxylate. Cyclohexane-1-carboxylate + 2 Reduced ferredoxin + Oxygen + 2 H+ <=> trans-4-Hydroxycyclohexanecarboxylate + 2 Oxidized ferredoxin + H2O (R13327, EC 1.14.15.40). Catalysed by 3-phenylpropionate/trans-cinnamate dioxygenase ferredoxin reductase component: AOLE_14590; ferredoxin, 2Fe-2S: AOLE_10610.
- 2-Hydroxymuconate <=> gamma-Oxalocrotonate (R03966, EC 5.3.2.6). Catalysed by 4-oxalocrotonate tautomerase: AOLE_06990.
- 3-Oxoadipate => 3-Oxoadipyl-CoA. Succinyl-CoA + 3-Oxoadipate <=> Succinate + 3-Oxoadipyl-CoA (R02990, EC 2.8.3.6). Catalysed by 3-oxoadipate CoA-transferase, alpha subunit: AOLE_08610, AOLE_08390, AOLE_11910; 3-oxoadipate CoA-transferase, beta subunit: AOLE_08605, AOLE_08395, AOLE_11905.
- 3-Oxoadipyl-CoA => Succinyl-CoA + Acetyl-CoA. Succinyl-CoA + Acetyl-CoA <=> CoA + 3-Oxoadipyl-CoA (R00829, EC 2.3.1.16, 2.3.1.174). Catalysed by acetyl-CoA acyltransferase: fadA (AOLE_17910); 3-oxoadipyl-CoA thiolase: AOLE_12895, AOLE_08400, AOLE_08600.
- 3,4-Dihydroxybenzoate => 3-Carboxy-cis,cis-muconate. 3,4-Dihydroxybenzoate + Oxygen <=> 3-Carboxy-cis,cis-muconate (R01631, EC 1.13.11.3). Catalysed by protocatechuate 3,4-dioxygenase, alpha subunit: AOLE_08430; protocatechuate 3,4-dioxygenase, beta subunit: AOLE_08425.
- 3-Carboxy-cis,cis-muconate => 2-Carboxy-2,5-dihydro-5-oxofuran-2-acetate. 2-Carboxy-2,5-dihydro-5-oxofuran-2-acetate <=> 3-Carboxy-cis,cis-muconate (R03307, EC 5.5.1.2). Catalysed by 3-carboxy-cis,cis-muconate cycloisomerase: AOLE_08405.
- 2-Carboxy-2,5-dihydro-5-oxofuran-2-acetate <=> 2-Oxo-2,3-dihydrofuran-5-acetate. 2-Carboxy-2,5-dihydro-5-oxofuran-2-acetate <=> 2-Oxo-2,3-dihydrofuran-5-acetate + CO2 (R03470, EC 4.1.1.44). Catalysed by 4-carboxymuconolactone decarboxylase: AOLE_08420, AOLE_05360.
- 4-Hydroxybenzoate <=> 3,4-Dihydroxybenzoate. 4-Hydroxybenzoate + Oxygen + NADPH + H+ <=> 3,4-Dihydroxybenzoate + NADP+ + H2O (R01298, EC 1.14.13.2). Catalysed by p-hydroxybenzoate 3-monooxygenase: AOLE_12025.
- 3-Hydroxypimeloyl-CoA => 3-Oxopimeloyl-CoA. 3-Hydroxypimeloyl-CoA + NAD+ <=> 3-Oxopimeloyl-CoA + NADH + H+ (R05305, EC 1.1.1.35). Catalysed by 3-hydroxyacyl-CoA dehydrogenase / enoyl-CoA hydratase / 3-hydroxybutyryl-CoA epimerase: AOLE_02960; 3-hydroxyacyl-CoA dehydrogenase / enoyl-CoA hydratase / 3-hydroxybutyryl-CoA epimerase / enoyl-CoA isomerase: fadB (AOLE_17905).
- 3-Oxopimeloyl-CoA => Glutaryl-CoA. 3-Oxopimeloyl-CoA + CoA <=> Glutaryl-CoA + Acetyl-CoA (R05586, EC 2.3.1.16). Catalysed by acetyl-CoA acyltransferase: fadA.
- Glutaryl-CoA => Crotonoyl-CoA. Glutaryl-CoA + Electron-transferring flavoprotein <=> Crotonoyl-CoA + Reduced electron-transferring flavoprotein + CO2 (R02488, EC 1.3.8.6). Catalysed by glutaryl-CoA dehydrogenase: AOLE_16165.
- Crotonoyl-CoA => (S)-3-Hydroxybutanoyl-CoA. (S)-3-Hydroxybutanoyl-CoA <=> Crotonoyl-CoA + H2O (R03026, EC 4.2.1.17). Catalysed by enoyl-CoA hydratase: AOLE_12910, AOLE_18800, AOLE_11925; 3-hydroxyacyl-CoA dehydrogenase / enoyl-CoA hydratase / 3-hydroxybutyryl-CoA epimerase: AOLE_02960; 3-hydroxyacyl-CoA dehydrogenase / enoyl-CoA hydratase / 3-hydroxybutyryl-CoA epimerase / enoyl-CoA isomerase: fadB.
- (S)-3-Hydroxybutanoyl-CoA => Acetoacetyl-CoA. (S)-3-Hydroxybutanoyl-CoA + NADP+ <=> Acetoacetyl-CoA + NADPH + H+ (R01976, EC 1.1.1.157). Catalysed by 3-hydroxybutyryl-CoA dehydrogenase: AOLE_11935, AOLE_12900.
- Acetoacetyl-CoA => Acetyl-CoA. 2 Acetyl-CoA <=> CoA + Acetoacetyl-CoA (R00238, EC 2.3.1.16, 2.3.1.9). Catalysed by acetyl-CoA C-acetyltransferase: AOLE_02965, AOLE_03005, AOLE_06915, AOLE_10115; acetyl-CoA acyltransferase: fadA.
- 3-Hydroxybenzoate => 2,5-Dihydroxybenzoate. 3-Hydroxybenzoate + Oxygen + NADH + H+ <=> 2,5-Dihydroxybenzoate + NAD+ + H2O (R02589, EC 1.14.13.24). Catalysed by 3-hydroxybenzoate 6-monooxygenase: AOLE_09105.
- Benzoate => (1R,6S)-1,6-Dihydroxycyclohexa-2,4-diene-1-carboxylate. Benzoate + NADH + H+ + Oxygen <=> (1R,6S)-1,6-Dihydroxycyclohexa-2,4-diene-1-carboxylate + NAD+ (R05621, EC 1.14.12.10). Catalysed by benzoate/toluate 1,2-dioxygenase subunit alpha: AOLE_13335; benzoate/toluate 1,2-dioxygenase subunit beta: AOLE_13340; benzoate/toluate 1,2-dioxygenase reductase component: AOLE_13345.
- (1R,6S)-1,6-Dihydroxycyclohexa-2,4-diene-1-carboxylate => Catechol. (1R,6S)-1,6-Dihydroxycyclohexa-2,4-diene-1-carboxylate + NAD+ <=> Catechol + NADH + CO2 + H+ (R00813, EC 1.3.1.25). Catalysed by dihydroxycyclohexadiene carboxylate dehydrogenase: benD (AOLE_13350).
- Benzoate => (1R,6S)-1,6-Dihydroxycyclohexa-2,4-diene-1-carboxylate. Benzoate + NADPH + H+ + Oxygen <=> (1R,6S)-1,6-Dihydroxycyclohexa-2,4-diene-1-carboxylate + NADP+ (R05622, EC 1.14.12.10). Catalysed by benzoate/toluate 1,2-dioxygenase subunit alpha: AOLE_13335; benzoate/toluate 1,2-dioxygenase subunit beta: AOLE_13340; benzoate/toluate 1,2-dioxygenase reductase component: AOLE_13345.

Name of this pathway: Benzoate degradation - Acinetobacter oleivorans
KEGG pathway acd00362
Class: Metabolism > Xenobiotics biodegradation and metabolism

Modules complete in this genome
- Benzene degradation, benzene => catechol (M00548)
- Benzoate degradation, benzoate => catechol / methylbenzoate => methylcatechol (M00551)
- Catechol ortho-cleavage, catechol => 3-oxoadipate (M00568)
